Mureine biosynthesis in Aliamphritea ceti KCTC 42154

Genome GCF_024347215.1 (Gammaproteobacteria); 10 of 11 orthologous groups present.

- MurA, UDP-N-acetylglucosamine enolpyruvyl transferase (COG0766; EC 2.5.1.7): OCU49_RS06270 (WP_261844126.1, 420 aa)
  phosphoenolpyruvate + UDP-N-acetyl-alpha-D-glucosamine = UDP-N-acetyl-3-O-(1-carboxyvinyl)-alpha-D-glucosamine + phosphate
- MurB, UDP-N-acetylmuramate dehydrogenase (COG0812; 1.3.1.98): OCU49_RS09205 (WP_261844683.1, 341 aa)
  UDP-N-acetyl-alpha-D-muramate + NADP(+) = UDP-N-acetyl-3-O-(1-carboxyvinyl)-alpha-D-glucosamine + NADPH + H(+)
- MurC, UDP-N-acetylmuramate-alanine ligase (COG0773; EC 6.3.2.8): OCU49_RS06845 (WP_261844235.1, 480 aa), OCU49_RS18580 (WP_261842048.1, 461 aa)
  UDP-N-acetyl-alpha-D-muramate + L-alanine + ATP = UDP-N-acetyl-alpha-D-muramoyl-L-alanine + ADP + phosphate + H(+)
- MurD, UDP-N-acetylmuramoylalanine-D-glutamate ligase (COG0771; EC 6.3.2.9): OCU49_RS06830 (WP_261844232.1, 449 aa)
  UDP-N-acetyl-alpha-D-muramoyl-L-alanine + D-glutamate + ATP = UDP-N-acetyl-alpha-D-muramoyl-L-alanyl-D-glutamate + ADP + phosphate + H(+)
- MurE, UDP-N-acetylmuramyl tripeptide synthase (COG0769; EC 6.3.2.13): OCU49_RS06815 (WP_261844229.1, 513 aa)
  UDP-N-acetyl-alpha-D-muramoyl-L-alanyl-D-glutamate + meso-2,6-diaminopimelate + ATP = UDP-N-acetyl-alpha-D-muramoyl-L-alanyl-gamma-D-glutamyl-meso-2,6-diaminopimelate + ADP + phosphate + H(+)
- MurF, UDP-N-acetylmuramyl pentapeptide synthase (COG0770; EC 6.3.2.10): OCU49_RS06820 (WP_261844230.1, 456 aa)
  UDP-N-acetyl-alpha-D-muramoyl-L-alanyl-gamma-D-glutamyl-L-lysine + D-alanyl-D-alanine + ATP = UDP-N-acetyl-alpha-D-muramoyl-L-alanyl-gamma-D-glutamyl-L-lysyl-D-alanyl-D-alanine + ADP + phosphate + H(+)
- Rfe, UDP-N-acetylmuramyl pentapeptide phosphotransferase/UDP-N-acetylglucosamine-1-phosphate transferase (COG0472; EC 2.7.8.13): OCU49_RS06825 (WP_261844231.1, 360 aa)
  UDP-N-acetyl-alpha-D-muramoyl-L-alanyl-gamma-D-glutamyl-L-lysyl-D-alanyl-D-alanine + di-trans,octa-cis-undecaprenyl phosphate = Mur2Ac(oyl-L-Ala-gamma-D-Glu-L-Lys-D-Ala-D-Ala)-di-trans,octa-cis-undecaprenyl diphosphate + UMP
- MurG, UDP-N-acetylglucosamine:LPS N-acetylglucosamine transferase (COG0707; EC 2.4.1.227): OCU49_RS06840 (WP_261844234.1, 364 aa), OCU49_RS10685 (WP_261844973.1, 149 aa)
  Mur2Ac(oyl-L-Ala-gamma-D-Glu-L-Lys-D-Ala-D-Ala)-di-trans,octa-cis-undecaprenyl diphosphate + UDP-N-acetyl-alpha-D-glucosamine = beta-D-GlcNAc-(1->4)-Mur2Ac(oyl-L-Ala-gamma-D-Glu-L-Lys-D-Ala-D-Ala)-di-trans,octa-cis-undecaprenyl diphosphate + UDP + H(+)
- DdlA, D-alanine-D-alanine ligase (COG1181; EC 6.3.2.4): OCU49_RS06850 (WP_261844236.1, 320 aa)
  2 D-alanine + ATP = D-alanyl-D-alanine + ADP + phosphate + H(+)
- Alr, Alanine racemase (COG0787; EC 5.1.1.1): OCU49_RS16655 (WP_261841682.1, 361 aa)
  L-alanine = D-alanine
Not found in this genome: MurI (COG0796)
